Organism: Rhodospirillum centenum SW. Proteins placed by automatic annotation (unreviewed entries).

Sub-pathway: dTMP from thymine
Step 1 of 2: thymidine phosphorylase (EC 2.4.2.4); pyrimidine-nucleoside phosphorylase (EC 2.4.2.2). Genes: deoA (RC1_2274, B6IPF9)
  thymidine + phosphate = 2-deoxy-alpha-D-ribose 1-phosphate + thymine [RHEA:16037]

Pathway: dTMP biosynthesis via salvage pathway (pyrimidine metabolism) in Rhodospirillum centenum SW.
